Cytoskeleton organisation > microfilament network > actin organisation > regulator protein (WALLIN)
Oryza sativa ssp. japonica, MapMan bin assignment (PLAZA 5.0)

Identifier: 20.2.3.3
Parent bin: Cytoskeleton organisation > microfilament network > actin organisation

Genes assigned to this bin (2):
- LOC107278137 (uncharacterized LOC107278137)
- LOC4349991 (uncharacterized LOC4349991)
